# Betalain biosynthesis - Solanum tuberosum (potato)
KEGG pathway sot00965
Organism: Solanum tuberosum (potato) (Eukaryotes > Plants > Eudicots > Nightshade family)
Projected from a reference pathway through KEGG orthologs, so not all of it need apply to this organism.
Class: Metabolism > Biosynthesis of other secondary metabolites

Betalains are water-soluble nitrogen-containing pigments that are present in plants belonging to the order Caryophyllales (such as cactus and amaranth families) and in higher fungi. They contain betalamic acid as the chromophore and are classified into two types: betacyanins and betaxanthins. Betacyanins contain a cyclo-DOPA residue and exhibit red/violet coloration, while betaxanthins contain different amino acids or amino side chains and exhibit a yellow/orange coloration. The condensation of betalamic acid with amino acids (including cyclo-DOPA or amines) in plants is a spontaneous reaction, not an enzyme-catalyzed reaction.

Reactions
3,4-Dihydroxy-L-phenylalanine => 4,5-seco-Dopa. 3,4-Dihydroxy-L-phenylalanine + Oxygen <=> 4,5-seco-Dopa (R08836, EC 1.13.11.-). Catalysed by 4,5-DOPA dioxygenase extradiol: 102603836, 102602046.
3,4-Dihydroxy-L-phenylalanine => Dopamine. 3,4-Dihydroxy-L-phenylalanine <=> Dopamine + CO2 (R02080, EC 4.1.1.28). Catalysed by aromatic-L-amino-acid/L-tryptophan decarboxylase: 102587268, 102592946, 102600956, 102588273.
